Organism: Micromonospora robiginosa. Proteins placed by automatic annotation (unreviewed entries).

Sub-pathway: carbamoyl phosphate from L-arginine
Step 1 of 2: arginine deiminase (EC 3.5.3.6). Genes: arcA (H1D33_06500, A0A7L6B9B0)
  L-arginine + H2O = L-citrulline + NH4(+) [RHEA:19597]

Pathway: L-arginine degradation via ADI pathway (amino-acid degradation) in Micromonospora robiginosa.
